# Phenylalanine, tyrosine and tryptophan biosynthesis - Cyclobacterium xiamenense
KEGG pathway cxi00400
Organism: Cyclobacterium xiamenense (Prokaryotes > Bacteria > Bacteroidota > Cyclobacterium)
Projected from a reference pathway through KEGG orthologs, so not all of it need apply to this organism.
Only part of this genome's gene assignments is listed here.
Class: Metabolism > Amino acid metabolism

Reactions:
Phosphoenolpyruvate + D-Erythrose 4-phosphate => 2-Dehydro-3-deoxy-D-arabino-heptonate 7-phosphate. Phosphoenolpyruvate + D-Erythrose 4-phosphate + H2O <=> 2-Dehydro-3-deoxy-D-arabino-heptonate 7-phosphate + Orthophosphate (R01826, EC 2.5.1.54). Catalysed by 3-deoxy-7-phosphoheptulonate synthase: aroF (ABWH99_19670).
Shikimate => Shikimate 3-phosphate. ATP + Shikimate <=> ADP + Shikimate 3-phosphate (R02412, EC 2.7.1.71). Catalysed by shikimate kinase: ABWH99_21945.
5-O-(1-Carboxyvinyl)-3-phosphoshikimate => Chorismate. 5-O-(1-Carboxyvinyl)-3-phosphoshikimate <=> Chorismate + Orthophosphate (R01714, EC 4.2.3.5). Catalysed by chorismate synthase: aroC (ABWH99_03710).
Indoleglycerol phosphate <=> L-Tryptophan. L-Serine + Indoleglycerol phosphate <=> L-Tryptophan + D-Glyceraldehyde 3-phosphate + H2O (R02722, EC 4.2.1.20). Catalysed by tryptophan synthase alpha chain: trpA (ABWH99_19675).
Phenylpyruvate <=> L-Phenylalanine. L-Phenylalanine + 2-Oxoglutarate <=> Phenylpyruvate + L-Glutamate (R00694, EC 2.6.1.9). Catalysed by histidinol-phosphate aminotransferase: hisC (ABWH99_12650).
3-(4-Hydroxyphenyl)pyruvate <=> L-Tyrosine. L-Tyrosine + 2-Oxoglutarate <=> 3-(4-Hydroxyphenyl)pyruvate + L-Glutamate (R00734, EC 2.6.1.9). Catalysed by histidinol-phosphate aminotransferase: hisC.
Indoleglycerol phosphate <=> Indole. Indoleglycerol phosphate <=> Indole + D-Glyceraldehyde 3-phosphate (R02340, EC 4.2.1.20). Catalysed by tryptophan synthase alpha chain: trpA.
Indole => L-Tryptophan. L-Serine + Indole <=> L-Tryptophan + H2O (R00674, EC 4.2.1.20). Catalysed by tryptophan synthase alpha chain: trpA.
